One subsystem of 2740516.4 (emmamglass/ProbioticsAndWomensHealth), a genome-scale metabolic model of Pseudomonas ceruminis: 4 reactions and 7 genes.
The model file names no subsystems; reactions are grouped by the subsystem or pathway that their identifiers have in BiGG, VMH, KEGG or MetaCyc, so a group may be only a fragment of its pathway.
The model names genes by KEGG entries, such as psv:PVLB_04515. These are probably homologs, not this organism's own genes.

- UDP-MurNAc + ATP + L-Alanine -> ADP + Phosphate + H+ + UDP-N-acetylmuramoyl-L-alanine in the cytosol. UDP-N-acetylmuramate:L-alanine ligase (ADP-forming) (EC 6.3.2.8), encoded by psv:PVLB_04515 or sti:Sthe_1991.
- UDP-N-acetylmuramoyl-L-alanine + D-Glutamate + ATP -> UDP-N-acetylmuramoyl-L-alanyl-D-glutamate + ADP + Phosphate + H+ in the cytosol. UDP-N-acetylmuramoyl-L-alanine:D-glutamate ligase(ADP-forming) (EC 6.3.2.9), encoded by ppw:PputW619_0942.
- L-Glutamate <-> D-Glutamate in the cytosol. Glutamate Racemase (EC 5.1.1.3), encoded by ppw:PputW619_4453.
- D-Glutamine + H2O -> NH3 + D-Glutamate in the cytosol. D-Glutamine amidohydrolase (EC 3.5.1.2, 3.5.1.35, 3.5.1.38), encoded by hht:F506_08165 or ppf:Pput_3197 or ppg:PputGB1_3493.

Subsystem: D-Glutamine and D-glutamate metabolism